Organism: Coffea canephora
Source: MapMan bin assignment (PLAZA 5.0)

Genes assigned to this bin (2):
- Cc11_g14520
- Cc08_g06520

MapMan bin: RNA processing > pre-mRNA splicing > spliceosome-associated non-snRNP factor activities > splicing factor (RSZ21/22)
Identifier: 16.2.6.4
Parent bin: RNA processing > pre-mRNA splicing > spliceosome-associated non-snRNP factor activities
